Antifolate resistance - Saimiri boliviensis boliviensis (Bolivian squirrel monkey)
KEGG pathway sbq01523
Organism: Saimiri boliviensis boliviensis (Bolivian squirrel monkey) (Eukaryotes > Animals > Mammals > Primates)
The steps and any description are KEGG's general ones. This genome's genes are matched to them by orthology.
Class: Human Diseases > Drug resistance: antineoplastic

## Interactions and regulation (reference wiring, genes placed by orthology)
BGC 945 inhibits TYMS.
Plevitrexed (INN) inhibits TYMS.
Talotrexin ammonium (USAN) inhibits DHFRL1/DHFR.
Trimetrexate (USAN/INN) inhibits DHFRL1/DHFR.
CHUK/IKBKB/IKBKG indirectly activates NFKB1/RELA.
NFKB1/RELA induces expression of TNF, IL1B and IL6.

## Genes
DHFRL1 (101029997): dihydrofolate reductase [K00287; EC 1.5.1.3]
DHFR (101042316): dihydrofolate reductase [K00287; EC 1.5.1.3]
MTR (101053556): methionine synthase isoform X1 [K00548; EC 2.1.1.13]
TYMS (101027722): thymidylate synthase isoform X2 [K00560; EC 2.1.1.45]
SHMT2 (101030929): serine hydroxymethyltransferase, mitochondrial isoform X1 [K00600; EC 2.1.2.1]
SHMT1 (101048112): serine hydroxymethyltransferase, cytosolic [K00600; EC 2.1.2.1]
ATIC (101046289): bifunctional purine biosynthesis protein PURH [K00602; EC 2.1.2.3, 3.5.4.10]
GGH (101047923): gamma-glutamyl hydrolase [K01307; EC 3.4.19.9]
FPGS (101039765): folylpolyglutamate synthase [K01930; EC 6.3.2.17]
NFKB1 (101035787): nuclear factor NF-kappa-B p105 subunit isoform X1 [K02580]
TNF (101031357): tumor necrosis factor isoform X2 [K03156]
CHUK (101044006): inhibitor of nuclear factor kappa-B kinase subunit alpha [K04467; EC 2.7.11.10]
IL1B (101033664): interleukin-1 beta [K04519]
RELA (101035406): transcription factor p65 [K04735]
IL6 (101034757): interleukin-6 [K05405]
ABCC1 (101029348): ATP-binding cassette, subfamily C (CFTR/MRP), member 1 [K05665; EC 7.6.2.3]
ABCC2 (101051015): ATP-binding cassette, subfamily C (CFTR/MRP), member 2 [K05666]
ABCC3 (101034966): ATP-binding cassette, subfamily C (CFTR/MRP), member 3 [K05667]
ABCC5 (101038841): ATP-binding cassette, subfamily C (CFTR/MRP), member 5 [K05668]
ABCC4 (101050006): ATP-binding cassette, subfamily C (CFTR/MRP), member 4 [K05673]
ABCG2 (101028140): ATP-binding cassette sub-family G member 2 [K05681]
IKBKB (101052971): inhibitor of nuclear factor kappa-B kinase subunit beta [K07209; EC 2.7.11.10]
IKBKG (101043425): NF-kappa-B essential modulator isoform X1 [K07210]
GART (101032514): phosphoribosylamine--glycine ligase / phosphoribosylglycinamide formyltransferase / phosphoribosylformylglycinamidine cyclo-ligase [K11787; EC 6.3.4.13, 2.1.2.2, 6.3.3.1]
FOLR2 (101027508): folate receptor beta [K13649]
101027813: LOW QUALITY PROTEIN: folate receptor gamma-like [K13649]
101029639: folate receptor gamma-like [K13649]
FOLR1 (101054127): folate receptor alpha [K13649]
101052423: solute carrier family 19 (folate transporter), member 1 [K14609]
SLC46A1 (101045373): MFS transporter, PCFT/HCP family, solute carrier family 46 (folate transporter), member 1 [K14613]
MTHFR (101043467): methylenetetrahydrofolate reductase (NADPH) [K25004; EC 1.5.1.53]
